2591848.3 (emmamglass/ProbioticsAndWomensHealth): Sulfur metabolism
Organism: Tsukamurella sputi
9 reactions and 25 genes.
The model file names no subsystems; reactions are grouped by the subsystem or pathway that their identifiers have in BiGG, VMH, KEGG or MetaCyc, so a group may be only a fragment of its pathway.
The model names genes by KEGG entries, such as pam:PANA_1376. These are probably homologs, not this organism's own genes.

reaction | equation | compartment | EC | gene rule | PMID
rxn07204_c: alkanesulfonate, reduced-FMN:oxygen oxidoreductase | Alkanesulfonate + O2 + FMNH2 ⇌ FMN + Sulfite + RCHO + H2O | cytosol | 1.14.14.5 | pam:PANA_1376 or bct:GEM_4164 or toq:HCG51_03990 or ppsc:EHS13_09325 or bra:BRADO4512 or ret:RHE_PB00125 or bbt:BBta_4737 or tsm:ASU32_07785 or tsm:ASU32_10875 or req:REQ_16070 or ava:Ava_0106 or nfr:ERS450000_02957 | -
rxn01416_c: thiosulfate:cyanide sulfurtranserase | HCN + H2S2O3 ⇌ Thiocyanate + H+ + Sulfite | cytosol | 2.8.1.1 | tsm:ASU32_17370 or rop:ROP_30000 or tsm:ASU32_17890 or tsm:ASU32_20225 | -
rxn32796_c: Sulfite Reductase (Ferredoxin) | 6 H+ + Sulfite + 6 Reducedferredoxin ⇌ 3 H2O + H2S + 6 Oxidizedferredoxin | cytosol | 1.8.7.1 | tsm:ASU32_15475 | -
rxn16341_c: hydrogen-sulfide:flavocytochrome c oxidoreductase | 2 Cytochrome c3+ + H2S ⇌ S + H+ + 2 Cytochrome c2+ | cytosol | 1.8.2.3 | pleo:OHA_1_01453 | -
rxn32966_c: Sulfite oxidase | H2O + O2 + Sulfite → H2O2 + Sulfate + H+ | cytosol | 1.8.3.1 | kuy:FY550_00515 | -
rxn33736_c: Phosphoadenylyl-Sulfate Reductase (Thioredoxin) | 3-phosphoadenylylsulfate + trdrd ⇌ Adenosine 3-5-bisphosphate + H+ + Sulfite + trdox | cytosol | 1.8.4.8 | tsm:ASU32_15480 | -
rxn04961_c: thiosulfate:6-decylubiquinone oxidoreductase | Decylubiquinone + 2 H2S2O3 ⇌ Decylubiquinol + Tetrathionate | cytosol | 1.8.5.2 | plak:A1s21155_01840 or tsm:ASU32_10915 | -
rxn16343_c: dimethyl sulfide:menaquinone oxidoreductase | Methyl sulfide + H2O + mql7 ⇌ DMSO + Menaquinol | cytosol | 1.8.5.3 | sth:STH2332 | -
rxn33222_c: 3'-Phospho-5'-Adenylyl Sulfate 3'-Phosphohydrolase | H2O + 3-phosphoadenylylsulfate → Phosphate + APS | cytosol | 3.1.3.7 | tsm:ASU32_09300 or tsm:ASU32_04680 | -

Genes: pam:PANA_1376, bct:GEM_4164, toq:HCG51_03990, ppsc:EHS13_09325, bra:BRADO4512, ret:RHE_PB00125, bbt:BBta_4737, tsm:ASU32_07785, tsm:ASU32_10875, req:REQ_16070, ava:Ava_0106, nfr:ERS450000_02957, tsm:ASU32_17370, rop:ROP_30000, tsm:ASU32_17890, tsm:ASU32_20225, tsm:ASU32_15475, plak:A1s21155_01840, tsm:ASU32_10915, kuy:FY550_00515, pleo:OHA_1_01453, sth:STH2332, tsm:ASU32_09300, tsm:ASU32_04680, tsm:ASU32_15480